A KEGG organism pathway
Organism: Dyadobacter pollutisoli (Prokaryotes > Bacteria > Bacteroidota > Dyadobacter)
Genes are placed on KEGG's reference pathway by orthology. The organism may not use every step.

Reaction sequence 1:
Step 1: UMP <=> UDP. ATP + UMP <=> ADP + UDP (R00158, EC 2.7.4.22). Catalysed by uridylate kinase: pyrH (ON006_20115).
Step 2: UDP <=> UTP. ATP + UDP <=> ADP + UTP (R00156, EC 2.7.4.6). Catalysed by nucleoside-diphosphate kinase: ON006_28565.
Step 3: UTP => CTP. ATP + UTP + Ammonia <=> ADP + Orthophosphate + CTP (R00571, EC 6.3.4.2). Catalysed by CTP synthase: ON006_10450. Alternatively: ATP + UTP + L-Glutamine + H2O <=> ADP + Orthophosphate + CTP + L-Glutamate (R00573, EC 6.3.4.2). Catalysed by CTP synthase: ON006_10450.
Step 4: CTP <=> CDP. ATP + CDP <=> ADP + CTP (R00570, EC 2.7.4.6). Catalysed by nucleoside-diphosphate kinase: ON006_28565.

Reaction sequence 2:
Step 1: ADP => dADP. dADP + Thioredoxin disulfide + H2O <=> Thioredoxin + ADP (R02017, EC 1.17.4.1). Catalysed by ribonucleoside-diphosphate reductase alpha chain: ON006_22030, ON006_24065; ribonucleoside-diphosphate reductase beta chain: ON006_22155.
Step 2: dADP => dATP. ATP + dADP <=> ADP + dATP (R01137, EC 2.7.4.6). Catalysed by nucleoside-diphosphate kinase: ON006_28565.
Step 3: New starting compound: GDP => dGDP. dGDP + Thioredoxin disulfide + H2O <=> GDP + Thioredoxin (R02019, EC 1.17.4.1). Catalysed by ribonucleoside-diphosphate reductase alpha chain: ON006_22030, ON006_24065; ribonucleoside-diphosphate reductase beta chain: ON006_22155.
Step 4: dGDP => dGTP. ATP + dGDP <=> ADP + dGTP (R01857, EC 2.7.4.6). Catalysed by nucleoside-diphosphate kinase: ON006_28565.
Step 5: New starting compound: CDP => dCDP. dCDP + Thioredoxin disulfide + H2O <=> Thioredoxin + CDP (R02024, EC 1.17.4.1). Catalysed by ribonucleoside-diphosphate reductase alpha chain: ON006_22030, ON006_24065; ribonucleoside-diphosphate reductase beta chain: ON006_22155.
Step 6: dCDP <=> dCTP. ATP + dCDP <=> ADP + dCTP (R02326, EC 2.7.4.6). Catalysed by nucleoside-diphosphate kinase: ON006_28565.
Step 7: New starting compound: UDP => dUDP. dUDP + Thioredoxin disulfide + H2O <=> Thioredoxin + UDP (R02018, EC 1.17.4.1). Catalysed by ribonucleoside-diphosphate reductase alpha chain: ON006_22030, ON006_24065; ribonucleoside-diphosphate reductase beta chain: ON006_22155.
Step 8: dUDP <=> dUTP. ATP + dUDP <=> ADP + dUTP (R02331, EC 2.7.4.6). Catalysed by nucleoside-diphosphate kinase: ON006_28565.

Reaction sequence 3:
Step 1: L-Glutamine => Carbamoyl phosphate. 2 ATP + L-Glutamine + HCO3- + H2O <=> 2 ADP + Orthophosphate + L-Glutamate + Carbamoyl phosphate (R00575, EC 6.3.5.5). Catalysed by carbamoyl-phosphate synthase large subunit: carB (ON006_16595); carbamoyl-phosphate synthase small subunit: carA (ON006_28515).
Step 2: Carbamoyl phosphate => N-Carbamoyl-L-aspartate. Carbamoyl phosphate + L-Aspartate <=> Orthophosphate + N-Carbamoyl-L-aspartate (R01397, EC 2.1.3.2). Catalysed by aspartate carbamoyltransferase catalytic subunit: ON006_17590.
Step 3: N-Carbamoyl-L-aspartate <=> (S)-Dihydroorotate. (S)-Dihydroorotate + H2O <=> N-Carbamoyl-L-aspartate (R01993, EC 3.5.2.3). Catalysed by dihydroorotase: ON006_08485, ON006_08490, ON006_12445, ON006_16405, ON006_16475, ON006_24465, ON006_28990.
Step 4: (S)-Dihydroorotate <=> Orotate. (S)-Dihydroorotate + Quinone <=> Orotate + Hydroquinone (R01868, EC 1.3.5.2). Catalysed by dihydroorotate dehydrogenase: ON006_21590.
Step 5: Orotate + 5-Phospho-alpha-D-ribose 1-diphosphate <=> Orotidine 5'-phosphate. Orotidine 5'-phosphate + Diphosphate <=> Orotate + 5-Phospho-alpha-D-ribose 1-diphosphate (R01870, EC 2.4.2.10). Catalysed by orotate phosphoribosyltransferase: pyrE (ON006_06935).
Step 6: Orotidine 5'-phosphate => UMP. Orotidine 5'-phosphate <=> UMP + CO2 (R00965, EC 4.1.1.23). Catalysed by orotidine-5'-phosphate decarboxylase: pyrF (ON006_19945).

Reaction sequence 4 (genes listed for only part of it):
Step 1: UDP => dUDP. Reaction R02018 (ON006_22030, ON006_24065, ON006_22155), as in step 7 of reaction sequence 2.
Step 2: dUDP <=> dUTP. Reaction R02331 (ON006_28565), as in step 8 of reaction sequence 2.
Step 3: dUTP => dUMP. Reaction R02100. No gene is listed for this step.
Step 4: dUMP => dTMP. dUMP + 5,10-Methylenetetrahydrofolate <=> Dihydrofolate + dTMP (R02101, EC 2.1.1.45). Catalysed by thymidylate synthase: ON006_18575.
Step 5: dTMP => dTDP. Reaction R02094. No gene is listed for this step.
Step 6: dTDP <=> dTTP. ATP + dTDP <=> ADP + dTTP (R02093, EC 2.7.4.6). Catalysed by nucleoside-diphosphate kinase: ON006_28565.

Further reactions:
  Uracil => UMP. UMP + Diphosphate <=> Uracil + 5-Phospho-alpha-D-ribose 1-diphosphate (R00966, EC 2.4.2.9). Catalysed by uracil phosphoribosyltransferase: upp (ON006_25570); pyrimidine operon attenuation protein / uracil phosphoribosyltransferase: pyrR (ON006_17695), ON006_30235.
  UMP => Uridine. UMP + H2O <=> Uridine + Orthophosphate (R00963, EC 3.1.3.5). Catalysed by 5'-nucleotidase: ON006_07435; 5'/3'-nucleotidase: surE (ON006_07910), surE (ON006_08215).
  Uridine => UMP. ATP + Uridine <=> ADP + UMP (R00964, EC 2.7.1.48). Catalysed by uridine kinase: ON006_29365.
  Uridine => UMP. UTP + Uridine <=> UDP + UMP (R00967). Catalysed by uridine kinase: ON006_29365.
  Uridine => UMP. GTP + Uridine <=> GDP + UMP (R00968, EC 2.7.1.48). Catalysed by uridine kinase: ON006_29365.
  Uridine => UMP. ITP + Uridine <=> IDP + UMP (R00970). Catalysed by uridine kinase: ON006_29365.
  Uridine => Uracil. Uridine + H2O <=> Uracil + D-Ribose (R01080, EC 3.2.2.3, 3.2.2.8). Catalysed by pyrimidine-specific ribonucleoside hydrolase: ON006_14135.
  Uridine => UMP. dGTP + Uridine <=> dGDP + UMP (R01880). Catalysed by uridine kinase: ON006_29365.
  Uridine => UMP. dTTP + Uridine <=> dTDP + UMP (R02097). Catalysed by uridine kinase: ON006_29365.
  Uridine => UMP. dCTP + Uridine <=> dCDP + UMP (R02327). Catalysed by uridine kinase: ON006_29365.
  Uridine => UMP. dUTP + Uridine <=> dUDP + UMP (R02332). Catalysed by uridine kinase: ON006_29365.
  dUMP => Deoxyuridine. dUMP + H2O <=> Deoxyuridine + Orthophosphate (R02102, EC 3.1.3.5). Catalysed by 5'-nucleotidase: ON006_07435; 5'/3'-nucleotidase: surE.
  Deoxyuridine => dUMP. ATP + Deoxyuridine <=> ADP + dUMP (R02099, EC 2.7.1.21). Catalysed by thymidine kinase: ON006_28640.
  dTMP => Thymidine. dTMP + H2O <=> Thymidine + Orthophosphate (R01569, EC 3.1.3.5). Catalysed by 5'-nucleotidase: ON006_07435; 5'/3'-nucleotidase: surE.
  Thymidine => dTMP. ATP + Thymidine <=> ADP + dTMP (R01567, EC 2.7.1.21). Catalysed by thymidine kinase: ON006_28640.
  dTTP => dTMP. dTTP + H2O <=> dTMP + Diphosphate (R11323, EC 3.6.1.-). Catalysed by nucleoside triphosphate pyrophosphatase: ON006_16325.
  UTP => UMP. UTP + H2O <=> UMP + Diphosphate (R00662, EC 3.6.1.-). Catalysed by nucleoside triphosphate pyrophosphatase: ON006_16325.
  CTP => CMP. CTP + H2O <=> CMP + Diphosphate (R00515, EC 3.6.1.-). Catalysed by nucleoside triphosphate pyrophosphatase: ON006_16325.
  Cytidine => CMP. ATP + Cytidine <=> ADP + CMP (R00513, EC 2.7.1.48). Catalysed by uridine kinase: ON006_29365.
  CMP => Cytidine. CMP + H2O <=> Cytidine + Orthophosphate (R00511, EC 3.1.3.5). Catalysed by 5'-nucleotidase: ON006_07435; 5'/3'-nucleotidase: surE.
  Cytidine => CMP. UTP + Cytidine <=> UDP + CMP (R00516). Catalysed by uridine kinase: ON006_29365.
  CMP <=> CDP. ATP + CMP <=> ADP + CDP (R00512, EC 2.7.4.25). Catalysed by CMP/dCMP kinase: cmk (ON006_02600).
  dCMP => dUMP. dCMP + H2O <=> dUMP + Ammonia (R01663, EC 3.5.4.12). Catalysed by dCMP deaminase: ON006_09935.
  dCMP => Deoxycytidine. dCMP + H2O <=> Deoxycytidine + Orthophosphate (R01664, EC 3.1.3.5). Catalysed by 5'-nucleotidase: ON006_07435; 5'/3'-nucleotidase: surE.
  Deoxycytidine => dCMP. ATP + Deoxycytidine <=> ADP + dCMP (R01666, EC 2.7.1.74). Catalysed by deoxyadenosine/deoxycytidine kinase: ON006_08230.
  dCMP <=> dCDP. ATP + dCMP <=> ADP + dCDP (R01665, EC 2.7.4.25). Catalysed by CMP/dCMP kinase: cmk.
  2'-Deoxy-5-hydroxymethylcytidine-5'-diphosphate => 2'-Deoxy-5-hydroxymethylcytidine-5'-triphosphate. 2'-Deoxy-5-hydroxymethylcytidine-5'-diphosphate + ATP <=> 2'-Deoxy-5-hydroxymethylcytidine-5'-triphosphate + ADP (R00139, EC 2.7.4.6). Catalysed by nucleoside-diphosphate kinase: ON006_28565.
  Cytidine => CMP. GTP + Cytidine <=> GDP + CMP (R00517, EC 2.7.1.48). Catalysed by uridine kinase: ON006_29365.
  Cytidine => CMP. dATP + Cytidine <=> dADP + CMP (R01548). Catalysed by uridine kinase: ON006_29365.
  Cytidine => CMP. dGTP + Cytidine <=> dGDP + CMP (R02091). Catalysed by uridine kinase: ON006_29365.
  Cytidine => Cytosine. Cytidine + H2O <=> Cytosine + D-Ribose (R02137, EC 3.2.2.8). Catalysed by pyrimidine-specific ribonucleoside hydrolase: ON006_14135.
  Cytidine => CMP. dCTP + Cytidine <=> dCDP + CMP (R02371). Catalysed by uridine kinase: ON006_29365.
  Cytidine => CMP. dUTP + Cytidine <=> dUDP + CMP (R02372). Catalysed by uridine kinase: ON006_29365.
  3'-UMP => Uridine. 3'-UMP + H2O <=> Uridine + Orthophosphate (R01877, EC 3.1.3.6). Catalysed by 5'/3'-nucleotidase: surE.
  3'-CMP => Cytidine. 3'-CMP + H2O <=> Cytidine + Orthophosphate (R02370, EC 3.1.3.6). Catalysed by 5'/3'-nucleotidase: surE.

This pathway is Pyrimidine metabolism - Dyadobacter pollutisoli.
KEGG pathway dpf00240
Class: Metabolism > Nucleotide metabolism

Modules complete in this genome:
  Pyrimidine ribonucleotide biosynthesis, UMP => UDP/UTP,CDP/CTP (M00052)
  Deoxyribonucleotide biosynthesis, ADP/GDP/CDP/UDP => dATP/dGTP/dCTP/dUTP (M00053)
